Organism: Trochodendron aralioides
Source: MapMan bin assignment (PLAZA 5.0)

Protein kinase component (8):
TAR376G0530, TAR624G0179, TAR636G0829, TAR413G0008, TAR365G0206, TAR626G0981, TAR626G0158, TAR362G0461

NDR-activator component (3):
TAR624G1125, TAR636G1978, TAR636G2953

Protein kinase component (1):
TAR629G2633

Scaffold component (5):
TAR626G1275, TAR629G0864, TAR362G0808, TAR627G0643, TAR626G0769

Scaffold component (2):
TAR374G0385, TAR622G0597

MapMan bin: Multi-process regulation > RAM (Regulation of Ace2 and Morphogenesis) signalling
Identifier: 27.12
Parent bin: Multi-process regulation
Child terms with annotated genes: Multi-process regulation > RAM (Regulation of Ace2 and Morphogenesis) signalling > protein kinase component (NDR) (8); Multi-process regulation > RAM (Regulation of Ace2 and Morphogenesis) signalling > NDR-activator component (MOB1/2) (3); Multi-process regulation > RAM (Regulation of Ace2 and Morphogenesis) signalling > protein kinase component (SIK1) (1); Multi-process regulation > RAM (Regulation of Ace2 and Morphogenesis) signalling > scaffold component (MO25) (5); Multi-process regulation > RAM (Regulation of Ace2 and Morphogenesis) signalling > scaffold component (FRY) (2)
